Glycerolipid metabolism in Vibrio natriegens NBRC 15636 = ATCC 14048 = DSM 759
Subsystem of modelBC (27410/27410-2020-group-project-group-7_vibrio-natriegens), a genome-scale metabolic model of Vibrio natriegens NBRC 15636 = ATCC 14048 = DSM 759. It holds 3 reactions and 5 genes.
The model file names no subsystems; reactions are grouped by the subsystem or pathway that their identifiers have in BiGG, VMH, KEGG or MetaCyc, so a group may be only a fragment of its pathway.

1. Alcohol dehydrogenase  glycerol  NADP (ALCD19y), EC 1.1.1.72
   D-Glyceraldehyde + H+ + NADPH -> Glycerol + NADP+  (cytosol)
   Genes: WP_020335920.1

2. Dihydroxyacetone kinase (DHAK), EC 2.7.1.29
   ATP + Dihydroxyacetone -> ADP + Dihydroxyacetone phosphate + H+  (cytosol)
   Genes: WP_020334177.1

3. D-Glyceraldehyde dehydrogenase (GLYALDDr), EC 1.2.1.3
   D-Glyceraldehyde + H2O + NAD+ -> (R)-Glycerate + 2 H+ + NADH  (cytosol)
   Genes: WP_014231945.1 or WP_020335441.1 or WP_024372674.1